Organism: Tarenaya hassleriana
Source: MapMan bin assignment (PLAZA 5.0)

Protein factor (1):
THA.LOC104821279

Protein factor (2):
THA.LOC104802177, THA.LOC104817487

Protein factor (2):
THA.LOC104817532, THA.LOC104826011

Regulator (2):
THA.LOC104810346, THA.LOC104815647

Accessory protein activities (14):
THA.LOC104801556, THA.LOC104819514, THA.LOC104816099, THA.LOC104826051, THA.LOC104801125, THA.LOC104799829, THA.LOC104802907, THA.LOC104819547, THA.LOC104820847, THA.LOC104808281, THA.LOC104815213, THA.LOC104826497, THA.LOC104806115, THA.LOC104807020

MapMan bin: RNA processing > pre-mRNA splicing > U2-type-intron-specific major spliceosome > U1 small nuclear ribonucleoprotein particle (snRNP)
Identifier: 16.2.1.1
Parent bin: RNA processing > pre-mRNA splicing > U2-type-intron-specific major spliceosome
Child terms with annotated genes: RNA processing > pre-mRNA splicing > U2-type-intron-specific major spliceosome > U1 small nuclear ribonucleoprotein particle (snRNP) > protein factor (U1-70K) (1); RNA processing > pre-mRNA splicing > U2-type-intron-specific major spliceosome > U1 small nuclear ribonucleoprotein particle (snRNP) > protein factor (U1A) (2); RNA processing > pre-mRNA splicing > U2-type-intron-specific major spliceosome > U1 small nuclear ribonucleoprotein particle (snRNP) > protein factor (U1C) (2); RNA processing > pre-mRNA splicing > U2-type-intron-specific major spliceosome > U1 small nuclear ribonucleoprotein particle (snRNP) > pre-mRNA splicing regulator (DDX5) (2); RNA processing > pre-mRNA splicing > U2-type-intron-specific major spliceosome > U1 small nuclear ribonucleoprotein particle (snRNP) > accessory protein activities (14)
